Regulon: Oropetium_20150105_17951 targets
Species: Oropetium thomaeum
Database: PlantRegMap
Method: promoter scan with the factor's binding motif, no further support

Genes with the motif in their promoter (185):
Oropetium_20150105_00986, Oropetium_20150105_01091, Oropetium_20150105_01151, Oropetium_20150105_01556, Oropetium_20150105_01746, Oropetium_20150105_01786, Oropetium_20150105_01969, Oropetium_20150105_02264, Oropetium_20150105_02320, Oropetium_20150105_02481, Oropetium_20150105_02965, Oropetium_20150105_02969, Oropetium_20150105_03033, Oropetium_20150105_03143, Oropetium_20150105_03176, Oropetium_20150105_03725, Oropetium_20150105_04001, Oropetium_20150105_04698, Oropetium_20150105_04702, Oropetium_20150105_04740, Oropetium_20150105_04980, Oropetium_20150105_05566, Oropetium_20150105_05567, Oropetium_20150105_05620, Oropetium_20150105_05641,
Oropetium_20150105_05815, Oropetium_20150105_05889, Oropetium_20150105_05922, Oropetium_20150105_06008, Oropetium_20150105_06103, Oropetium_20150105_06258, Oropetium_20150105_06272, Oropetium_20150105_06374, Oropetium_20150105_06457, Oropetium_20150105_06503, Oropetium_20150105_06704, Oropetium_20150105_06799, Oropetium_20150105_06830, Oropetium_20150105_07198, Oropetium_20150105_07331, Oropetium_20150105_07336, Oropetium_20150105_07555, Oropetium_20150105_07765, Oropetium_20150105_07766, Oropetium_20150105_08171, Oropetium_20150105_08258, Oropetium_20150105_08459, Oropetium_20150105_08544, Oropetium_20150105_08680, Oropetium_20150105_08752,
Oropetium_20150105_08920, Oropetium_20150105_08935, Oropetium_20150105_09181, Oropetium_20150105_09463, Oropetium_20150105_09519, Oropetium_20150105_09739, Oropetium_20150105_09959, Oropetium_20150105_09976, Oropetium_20150105_10101, Oropetium_20150105_10178, Oropetium_20150105_10303, Oropetium_20150105_10361, Oropetium_20150105_10363, Oropetium_20150105_10382, Oropetium_20150105_10427, Oropetium_20150105_10485, Oropetium_20150105_10786, Oropetium_20150105_10799, Oropetium_20150105_11079, Oropetium_20150105_11085, Oropetium_20150105_11277, Oropetium_20150105_11355, Oropetium_20150105_11373, Oropetium_20150105_11381, Oropetium_20150105_11527,
Oropetium_20150105_11915, Oropetium_20150105_12152, Oropetium_20150105_12419, Oropetium_20150105_12687, Oropetium_20150105_12705, Oropetium_20150105_12770, Oropetium_20150105_12790, Oropetium_20150105_12803, Oropetium_20150105_13050, Oropetium_20150105_13090, Oropetium_20150105_13193, Oropetium_20150105_13432, Oropetium_20150105_13757, Oropetium_20150105_13776, Oropetium_20150105_13941, Oropetium_20150105_13945, Oropetium_20150105_13978, Oropetium_20150105_14064, Oropetium_20150105_14174, Oropetium_20150105_14175, Oropetium_20150105_14189, Oropetium_20150105_14330, Oropetium_20150105_14383, Oropetium_20150105_14423, Oropetium_20150105_14483,
Oropetium_20150105_14484, Oropetium_20150105_14581, Oropetium_20150105_14675, Oropetium_20150105_14807, Oropetium_20150105_14891, Oropetium_20150105_14932, Oropetium_20150105_15046, Oropetium_20150105_15303, Oropetium_20150105_15374, Oropetium_20150105_15375, Oropetium_20150105_15422, Oropetium_20150105_15462, Oropetium_20150105_15526, Oropetium_20150105_15612, Oropetium_20150105_15613, Oropetium_20150105_15687, Oropetium_20150105_15702, Oropetium_20150105_15760, Oropetium_20150105_15899, Oropetium_20150105_16152, Oropetium_20150105_16618, Oropetium_20150105_17066, Oropetium_20150105_17350, Oropetium_20150105_17561, Oropetium_20150105_17633,
Oropetium_20150105_17634, Oropetium_20150105_18047, Oropetium_20150105_18204, Oropetium_20150105_18225, Oropetium_20150105_18362, Oropetium_20150105_18382, Oropetium_20150105_18425, Oropetium_20150105_18480, Oropetium_20150105_18503, Oropetium_20150105_18669, Oropetium_20150105_18670, Oropetium_20150105_18917, Oropetium_20150105_19064, Oropetium_20150105_19246, Oropetium_20150105_19250, Oropetium_20150105_19550, Oropetium_20150105_20160, Oropetium_20150105_20239, Oropetium_20150105_20338, Oropetium_20150105_20654, Oropetium_20150105_20655, Oropetium_20150105_20663, Oropetium_20150105_20673, Oropetium_20150105_20737, Oropetium_20150105_20817,
Oropetium_20150105_21283, Oropetium_20150105_21284, Oropetium_20150105_21345, Oropetium_20150105_21379, Oropetium_20150105_21454, Oropetium_20150105_21768, Oropetium_20150105_22062, Oropetium_20150105_22287, Oropetium_20150105_22469, Oropetium_20150105_22975, Oropetium_20150105_23054, Oropetium_20150105_23526, Oropetium_20150105_23806, Oropetium_20150105_24299, Oropetium_20150105_24387, Oropetium_20150105_24707, Oropetium_20150105_24945, Oropetium_20150105_24998, Oropetium_20150105_25151, Oropetium_20150105_25371, Oropetium_20150105_25817, Oropetium_20150105_25880, Oropetium_20150105_26066, Oropetium_20150105_26202, Oropetium_20150105_26384,
Oropetium_20150105_26543, Oropetium_20150105_26588, Oropetium_20150105_26887, Oropetium_20150105_27583, Oropetium_20150105_27628, Oropetium_20150105_27659, Oropetium_20150105_27928, Oropetium_20150105_28291, Oropetium_20150105_28357, Oropetium_20150105_28419
